A KEGG organism pathway
Organism: Tepidiforma flava (Prokaryotes > Bacteria > Chloroflexota > Tepidiforma)
Projected from a reference pathway through KEGG orthologs, so not all of it need apply to this organism.

## Reactions
- beta-Alanine => Pantothenate. ATP + (R)-Pantoate + beta-Alanine <=> AMP + Diphosphate + Pantothenate (R02473, EC 6.3.2.1). Catalysed by pantoate--beta-alanine ligase: panC (O0235_06340).
- L-Aspartate => beta-Alanine. L-Aspartate <=> beta-Alanine + CO2 (R00489, EC 4.1.1.11). Catalysed by aspartate 1-decarboxylase: O0235_06350.

## Compounds on the reference map, across all species
Acetyl-CoA; L-Aspartate; Malonyl-CoA; beta-Alanine; Propanoyl-CoA; Uracil; L-Histidine; 3-Oxopropanoate; Spermidine; 4-Aminobutanoate; Malonate; Carnosine; 5,6-Dihydrouracil; 4-Aminobutyraldehyde; Spermine; Propynoate; Pantothenate; Propenoyl-CoA; 1,3-Diaminopropane; 3-Hydroxypropanoate; N-Acetyl-beta-alanine; beta-Alanyl-N(pi)-methyl-L-histidine; beta-Alanyl-CoA; 3-Ureidopropionate; D-4'-Phosphopantothenate; Quinolinate; beta-Alanyl-L-arginine; beta-Alanyl-L-lysine; 3-Aminopropanal; 3-Hydroxypropionyl-CoA; beta-Nitropropanoate; 3-Aminopropiononitrile

This pathway is beta-Alanine metabolism - Tepidiforma flava.
KEGG pathway tfla00410
Class: Metabolism > Metabolism of other amino acids

## Related pathways
- Fatty acid biosynthesis; Pyrimidine metabolism; Alanine, aspartate and glutamate metabolism; Arginine and proline metabolism; Cyanoamino acid metabolism; Propanoate metabolism; Pantothenate and CoA biosynthesis
